Isopentenyl diphosphate biosynthesis via DXP pathway in Hyphomicrobium album

Class: Isoprenoid biosynthesis. Proteins placed by automatic annotation (unreviewed entries).

Sub-pathway: isopentenyl diphosphate from 1-deoxy-D-xylulose 5-phosphate
Step 1 of 6: 1-deoxy-D-xylulose-5-phosphate reductoisomerase (EC 1.1.1.267). Genes: dxr (GIW81_03520, A0A6I3KEV3)
  2-C-methyl-D-erythritol 4-phosphate + NADP(+) = 1-deoxy-D-xylulose 5-phosphate + NADPH + H(+) [RHEA:13717]
Step 3 of 6: 4-(cytidine 5'-diphospho)-2-C-methyl-D-erythritol kinase (EC 2.7.1.148). Genes: ispE (GIW81_13395, A0A6I3KLT5)
  4-CDP-2-C-methyl-D-erythritol + ATP = 4-CDP-2-C-methyl-D-erythritol 2-phosphate + ADP + H(+) [RHEA:18437]
Step 4 of 6: 2-C-methyl-D-erythritol 2,4-cyclodiphosphate synthase (EC 4.6.1.12); 2-C-methyl-D-erythritol 4-phosphate cytidylyltransferase (EC 2.7.7.60). Genes: ispDF (GIW81_01680, A0A6I3KFG9)
  4-CDP-2-C-methyl-D-erythritol 2-phosphate = 2-C-methyl-D-erythritol 2,4-cyclic diphosphate + CMP [RHEA:23864]
  2-C-methyl-D-erythritol 4-phosphate + CTP + H(+) = 4-CDP-2-C-methyl-D-erythritol + diphosphate [RHEA:13429]
Step 5 of 6: (E)-4-hydroxy-3-methylbut-2-enyl-diphosphate synthase (flavodoxin) (EC 1.17.7.3). Genes: ispG (GIW81_13190, A0A6I3KNG7)
  (2E)-4-hydroxy-3-methylbut-2-enyl diphosphate + oxidized [flavodoxin] + H2O + 2 H(+) = 2-C-methyl-D-erythritol 2,4-cyclic diphosphate + reduced [flavodoxin] [RHEA:43604]
Step 6 of 6: 4-hydroxy-3-methylbut-2-enyl diphosphate reductase (EC 1.17.7.4). Genes: ispH (GIW81_08945, A0A6I3KKK2)
  dimethylallyl diphosphate + 2 oxidized [2Fe-2S]-[ferredoxin] + H2O = (2E)-4-hydroxy-3-methylbut-2-enyl diphosphate + 2 reduced [2Fe-2S]-[ferredoxin] + 2 H(+) [RHEA:24825]
  isopentenyl diphosphate + 2 oxidized [2Fe-2S]-[ferredoxin] + H2O = (2E)-4-hydroxy-3-methylbut-2-enyl diphosphate + 2 reduced [2Fe-2S]-[ferredoxin] + 2 H(+) [RHEA:24488]
